Galactose metabolism in Hylemonella gracilis ATCC 19624
Subsystem of EMBL GEMs Hylemonella gracilis ATCC 19624, a genome-scale metabolic model of Hylemonella gracilis ATCC 19624. It holds 3 reactions.
The model file names no subsystems; reactions are grouped by the subsystem or pathway that their identifiers have in BiGG, VMH, KEGG or MetaCyc, so a group may be only a fragment of its pathway.

1. Galactose 1 phosphate uridylyltransferase, EC 2.7.7.64
   Alpha-D-Galactose 1-phosphate + H+ + UTP <-> Diphosphate + UDPgalactose  (cytosol)

2. Beta-glucuronidase (tryptophanyl)
   H2O + Tryptophanyl-beta-D-glucuronide -> D-Glucuronate + H+ + L-Tryptophan  (cytosol)

3. Glucuronosyltransferase (tryptophanyl)
   L-Tryptophan + UDP-D-glucuronate <-> UDP + Tryptophanyl-beta-D-glucuronide  (cytosol)